# Lipid metabolism > glycerolipid biosynthesis > phosphatidylethanolamine > CDP-ethanolamine pathway > serine decarboxylase

Organism: Oryza brachyantha
Source: MapMan bin assignment (PLAZA 5.0)

Genes assigned to this bin (1):
- LOC102713448 (serine decarboxylase 1)

Identifier: 5.2.4.1.1
Parent bin: Lipid metabolism > glycerolipid biosynthesis > phosphatidylethanolamine > CDP-ethanolamine pathway
